Pyruvate metabolism - Metabacillus elymi
KEGG pathway meku00620
Organism: Metabacillus elymi (Prokaryotes > Bacteria > Bacilli > Metabacillus)
The steps and any description are KEGG's general ones. This genome's genes are matched to them by orthology.
Class: Metabolism > Carbohydrate metabolism

[Pyruvate oxidation, pyruvate => acetyl-CoA (module M00307, complete in this genome)]
Step 1: Pyruvate + Thiamin diphosphate => 2-(alpha-Hydroxyethyl)thiamine diphosphate. Pyruvate + Thiamin diphosphate <=> 2-(alpha-Hydroxyethyl)thiamine diphosphate + CO2 (R00014, EC 1.2.4.1). Catalysed by pyruvate dehydrogenase E1 component subunit alpha: pdhA (HUW50_18925); pyruvate dehydrogenase E1 component subunit beta: HUW50_18930.
Step 2: 2-(alpha-Hydroxyethyl)thiamine diphosphate + Enzyme N6-(lipoyl)lysine <=> [Dihydrolipoyllysine-residue acetyltransferase] S-acetyldihydrolipoyllysine + Thiamin diphosphate (R03270, EC 1.2.4.1). Catalysed by pyruvate dehydrogenase E1 component subunit alpha: pdhA; pyruvate dehydrogenase E1 component subunit beta: HUW50_18930.
Step 3: [Dihydrolipoyllysine-residue acetyltransferase] S-acetyldihydrolipoyllysine <=> Acetyl-CoA + Enzyme N6-(dihydrolipoyl)lysine. Acetyl-CoA + Enzyme N6-(dihydrolipoyl)lysine <=> CoA + [Dihydrolipoyllysine-residue acetyltransferase] S-acetyldihydrolipoyllysine (R02569, EC 2.3.1.12). Catalysed by pyruvate dehydrogenase E2 component (dihydrolipoyllysine-residue acetyltransferase): HUW50_18935.
* Alternative to steps 1-3: Pyruvate => Acetyl-CoA. Pyruvate + CoA + NAD+ <=> Acetyl-CoA + CO2 + NADH + H+ (R00209, EC 1.2.1.104). Catalysed by pyruvate dehydrogenase E1 component subunit alpha: pdhA; pyruvate dehydrogenase E1 component subunit beta: HUW50_18930; dihydrolipoyl dehydrogenase: lpdA (HUW50_00170), lpdA (HUW50_18940); pyruvate dehydrogenase E2 component (dihydrolipoyllysine-residue acetyltransferase): HUW50_18935. Alternatively: 2 Reduced ferredoxin + Acetyl-CoA + CO2 + 2 H+ <=> 2 Oxidized ferredoxin + Pyruvate + CoA (R01196, EC 1.2.7.11). Catalysed by 2-oxoglutarate/2-oxoacid ferredoxin oxidoreductase subunit alpha: HUW50_20185; 2-oxoglutarate/2-oxoacid ferredoxin oxidoreductase subunit beta: HUW50_20190.
Step 4: Enzyme N6-(dihydrolipoyl)lysine <=> Enzyme N6-(lipoyl)lysine. Enzyme N6-(dihydrolipoyl)lysine + NAD+ <=> Enzyme N6-(lipoyl)lysine + NADH + H+ (R07618, EC 1.8.1.4). Catalysed by dihydrolipoyl dehydrogenase: lpdA.

[Phosphate acetyltransferase-acetate kinase pathway, acetyl-CoA => acetate (module M00579, complete in this genome)]
Step 1: Acetyl-CoA <=> Acetyl phosphate. Acetyl-CoA + Orthophosphate <=> CoA + Acetyl phosphate (R00230, EC 2.3.1.8). Catalysed by phosphate acetyltransferase: pta (HUW50_08345).
Step 2: Acetyl phosphate <=> Acetate. ATP + Acetate <=> ADP + Acetyl phosphate (R00315, EC 2.7.2.1). Catalysed by acetate kinase: HUW50_02320.

[CAM (Crassulacean acid metabolism), dark (module M00168, complete in this genome)]
Step 1: Phosphoenolpyruvate + CO2 => Oxaloacetate. Orthophosphate + Oxaloacetate <=> H2O + Phosphoenolpyruvate + CO2 (R00345, EC 4.1.1.31). Catalysed by phosphoenolpyruvate carboxylase: ppc (HUW50_16075).
Step 2: Oxaloacetate <=> (S)-Malate. (S)-Malate + NAD+ <=> Oxaloacetate + NADH + H+ (R00342, EC 1.1.1.37). Catalysed by malate dehydrogenase: mdh (HUW50_02170).

[Further reactions]
* Phosphoenolpyruvate => Pyruvate. ATP + Pyruvate <=> ADP + Phosphoenolpyruvate (R00200, EC 2.7.1.40). Catalysed by pyruvate kinase: pyk (HUW50_02200).
* Acetate <=> Acetyl adenylate. ATP + Acetate <=> Diphosphate + Acetyl adenylate (R00316, EC 6.2.1.1). Catalysed by acetyl-CoA synthetase: HUW50_02365, acsA (HUW50_02425).
* Acetyl adenylate <=> Acetyl-CoA. Acetyl adenylate + CoA <=> AMP + Acetyl-CoA (R00236, EC 6.2.1.1). Catalysed by acetyl-CoA synthetase: HUW50_02365, acsA.
* Acetyl-CoA => Acetoacetyl-CoA. 2 Acetyl-CoA <=> CoA + Acetoacetyl-CoA (R00238, EC 2.3.1.9). Catalysed by acetyl-CoA C-acetyltransferase: HUW50_08110, HUW50_13235, HUW50_17520.
* Acetyl-CoA => (S)-Malate. (S)-Malate + CoA <=> Acetyl-CoA + H2O + Glyoxylate (R00472, EC 2.3.3.9). Catalysed by malate synthase: aceB (HUW50_13180).
* (S)-Malate <=> Pyruvate. (S)-Malate + NAD+ <=> Pyruvate + CO2 + NADH + H+ (R00214, EC 1.1.1.38). Catalysed by malate dehydrogenase (oxaloacetate-decarboxylating): HUW50_02225, HUW50_03460, HUW50_14820, HUW50_18710.
* Pyruvate => Oxaloacetate. ATP + Pyruvate + HCO3- <=> ADP + Orthophosphate + Oxaloacetate (R00344, EC 6.4.1.1). Catalysed by pyruvate carboxylase: pyc (HUW50_19055).
* Acetyl-CoA => Malonyl-CoA. ATP + Acetyl-CoA + HCO3- <=> ADP + Orthophosphate + Malonyl-CoA (R00742, EC 6.4.1.2). Catalysed by acetyl-CoA carboxylase, biotin carboxylase subunit: accC (HUW50_00370), HUW50_24345; acetyl-CoA carboxylase carboxyl transferase subunit alpha: accA (HUW50_02210); acetyl-CoA carboxylase carboxyl transferase subunit beta: HUW50_02215; acetyl-CoA carboxylase biotin carboxyl carrier protein: accB (HUW50_00375), HUW50_24375.
* Acetyl-CoA <=> Acetate. Acetyl-CoA + Propanoate <=> Acetate + Propanoyl-CoA (R00928, EC 2.8.3.1). Catalysed by propionate CoA-transferase: HUW50_14420.
* Acetyl-CoA => alpha-Isopropylmalate. alpha-Isopropylmalate + CoA <=> Acetyl-CoA + 3-Methyl-2-oxobutanoic acid + H2O (R01213, EC 2.3.3.13). Catalysed by 2-isopropylmalate synthase: HUW50_24900.
* Oxaloacetate <=> Phosphoenolpyruvate. ATP + Oxaloacetate <=> ADP + Phosphoenolpyruvate + CO2 (R00341, EC 4.1.1.49). Catalysed by phosphoenolpyruvate carboxykinase (ATP): pckA (HUW50_02780).
* Phosphoenolpyruvate => Pyruvate. Nucleoside triphosphate + Pyruvate <=> NDP + Phosphoenolpyruvate (R02320, EC 2.7.1.40). Catalysed by pyruvate kinase: pyk.
* (S)-Malate <=> Fumarate. (S)-Malate <=> Fumarate + H2O (R01082, EC 4.2.1.2). Catalysed by fumarate hydratase, class I: HUW50_11800; fumarate hydratase, class II: fumC (HUW50_05055).
* (S)-Malate <=> Oxaloacetate. (S)-Malate + FAD <=> Oxaloacetate + FADH2 (R01257, EC 1.1.5.4). Catalysed by malate dehydrogenase (quinone): HUW50_21415.
* (S)-Lactate <=> Pyruvate. (S)-Lactate + NAD+ <=> Pyruvate + NADH + H+ (R00703, EC 1.1.1.27). Catalysed by L-lactate dehydrogenase: HUW50_00910.
* Ethanol <=> Acetaldehyde. Ethanol + NADP+ <=> Acetaldehyde + NADPH + H+ (R00746, EC 1.1.1.2). Catalysed by alcohol dehydrogenase (NADP+): HUW50_23395.
* Acetaldehyde <=> Acetate. Acetaldehyde + NAD+ + H2O <=> Acetate + NADH + H+ (R00710, EC 1.2.1.3). Catalysed by aldehyde dehydrogenase (NAD+): HUW50_05340.
* Acetaldehyde <=> Acetate. Acetaldehyde + NADP+ + H2O <=> Acetate + NADPH + H+ (R00711, EC 1.2.1.-). Catalysed by aldehyde dehydrogenase: HUW50_10930.
* Ethanol <=> Acetaldehyde. Ethanol + NAD+ <=> Acetaldehyde + NADH + H+ (R00754, EC 1.1.1.1). Catalysed by S-(hydroxymethyl)glutathione dehydrogenase / alcohol dehydrogenase: HUW50_14235, HUW50_20205.
* (R)-S-Lactoylglutathione => (R)-Lactate. (R)-S-Lactoylglutathione + H2O <=> Glutathione + (R)-Lactate (R01736, EC 3.1.2.6). Catalysed by hydroxyacylglutathione hydrolase: HUW50_00845, HUW50_24575.
* Methylglyoxal <=> (S)-Lactaldehyde. (S)-Lactaldehyde + NADP+ <=> Methylglyoxal + NADPH + H+ (R02260, EC 1.1.1.283). Catalysed by methylglyoxal/glyoxal reductase: HUW50_11460, HUW50_21490, HUW50_24730.
* (R)-S-Lactoylglutathione <=> Methylglyoxal. (R)-S-Lactoylglutathione <=> Glutathione + Methylglyoxal (R02530, EC 4.4.1.5). Catalysed by lactoylglutathione lyase: HUW50_21330, HUW50_25665.

[Other genes on the map]
* HUW50_16080: D-glycerate dehydrogenase [K00090; EC 1.1.1.79, 1.1.1.81, 1.1.1.215]
* HUW50_13305: fumarylacetoacetate hydrolase family protein [K29029; EC 5.3.2.2]

[Modules complete in this genome]
* Phosphate acetyltransferase-acetate kinase pathway, acetyl-CoA => acetate (M00579)
* CAM (Crassulacean acid metabolism), dark (M00168)
* Pyruvate oxidation, pyruvate => acetyl-CoA (M00307)
